Cysteine Metabolism in Pseudanabaena biceps PCC 7429
Subsystem of EMBL GEMs Pseudanabaena biceps PCC 7429, a genome-scale metabolic model of Pseudanabaena biceps PCC 7429. It holds 11 reactions and 14 genes.
The model file names no subsystems; reactions are grouped by the subsystem or pathway that their identifiers have in BiGG, VMH, KEGG or MetaCyc, so a group may be only a fragment of its pathway.

- Cys-Gly + H2O => L-Cysteine + Glycine in the cytosol. Alanyl aminopeptidase (cys-gly) (EC 3.4.13.18), encoded by WP_009625931.1 or WP_009627061.1 or WP_040689494.1.
- O-Acetyl-L-serine + Reduced thioredoxin + Thiosulfate <=> Acetate + L-Cysteine + H+ + Sulfite + Oxidized thioredoxin in the cytosol. Cysteine synthase  Thiosulfate (EC 2.5.1.47, 2.5.1.49, 4.2.99.8), no gene assigned.
- L-Cysteine => L-Alanine + Sulfur in the cytosol. Cysteine desulfurase, encoded by WP_040689494.1.
- 2-Oxoglutarate + L-Cysteine <=> L-Glutamate + Mercaptopyruvate in the cytosol. Cysteine transaminase (EC 2.6.1.3), encoded by WP_009628181.1.
- ATP + GTP + H2O + Sulfate => Adenosine 5'-phosphosulfate + GDP + Phosphate + Diphosphate in the cytosol. Sulfate adenyltransferase (EC 2.7.7.4), encoded by WP_009627795.1.
- Adenosine 5'-phosphosulfate + ATP => ADP + H+ + 3'-Phosphoadenylyl sulfate in the cytosol. Adenylyl-sulfate kinase (EC 2.7.1.25), encoded by WP_009628276.1.
- 3'-Phosphoadenylyl sulfate + Reduced thioredoxin => 2 H+ + Adenosine 3',5'-bisphosphate + Sulfite + Oxidized thioredoxin in the cytosol. Phosphoadenylyl-sulfate reductase (thioredoxin) (EC 1.8.4.8), encoded by WP_009627124.1 or WP_009628420.1.
- H2O + Adenosine 3',5'-bisphosphate => AMP + Phosphate in the cytosol. 3',5'-bisphosphate nucleotidase (EC 3.1.3.7), encoded by WP_009626117.1 or WP_009629739.1.
- Glutaredoxin (reduced) + 3'-Phosphoadenylyl sulfate => Glutaredoxin (oxidized) + 2 H+ + Adenosine 3',5'-bisphosphate + Sulfite in the cytosol. Phosphoadenylyl-sulfate reductase (glutaredoxin) (EC 1.8.4.8), encoded by WP_009626997.1.
- Acetyl-CoA + L-Serine <=> O-Acetyl-L-serine + CoA in the cytosol. Serine O-acetyltransferase (EC 2.3.1.30), encoded by WP_071590197.1.
- O-Acetyl-L-serine + Hydrogen sulfide => Acetate + L-Cysteine + H+ in the cytosol. Cysteine synthase (EC 2.5.1.65), encoded by WP_009628414.1 or WP_009628729.1.